A KEGG organism pathway
Organism: Salinisphaera sp. LB1 (Prokaryotes > Bacteria > other Gammaproteobacteria > Salinisphaera)
Genes are placed on KEGG's reference pathway by orthology. The organism may not use every step.

Interactions and regulation (reference wiring, genes placed by orthology):
- SALB1_2291 [ptsI] activates SALB1_2292 [ptsH] by phosphorylation.
- SALB1_2292 [ptsH] activates SALB1_2293 [manXa] by phosphorylation.
- SALB1_2293 [manXa] is linked to D-Mannose 6-phosphate (relation type not given).
- SALB1_2291 [ptsI] activates SALB1_0770 [fruB]/SALB1_2292 [ptsH] by phosphorylation.
- SALB1_0770 [fruB]/SALB1_2292 [ptsH] activates SALB1_0768 [fruA] by phosphorylation.
- D-Mannose is linked to SALB1_2293 [manXa] (relation type not given).
- SALB1_0769 [fruK] is linked to beta-D-Fructose 1,6-bisphosphate (relation type not given).
- Nitrogen is linked to SALB1_2296 [ptsN] (relation type not given).

Genes:
- SALB1_2291: Phosphoenolpyruvate-protein phosphotransferase of PTS system [K08483; EC 2.7.3.9]
- SALB1_2292: Phosphocarrier protein, nitrogen regulation associated [K02784]
- SALB1_2293: PTS system, IIA component [K02793; EC 2.7.1.191]
- SALB1_0770: Phosphoenolpyruvate-protein phosphotransferase of PTS system [K23993; EC 2.7.3.9, 2.7.1.202]
- SALB1_0768: PTS system, fructose-specific IIB component/PTS system, fructose-specific IIC component [K02770; EC 2.7.1.202]
- SALB1_0769: 1-phosphofructokinase [K00882; EC 2.7.1.56]
- SALB1_2296: PTS IIA-like nitrogen-regulatory protein PtsN [K02806; EC 2.7.1.-]

Name of this pathway: Phosphotransferase system (PTS) - Salinisphaera sp. LB1
KEGG pathway saln02060
Class: Environmental Information Processing > Membrane transport

The phosphoenolpyruvate (PEP)-dependent phosphotransferase system (PTS) is a major mechanism used by bacteria for uptake of carbohydrates, particularly hexoses, hexitols, and disaccharides, where the source of energy is from PEP. The PTS consists of two general components, enzyme I (EI) and histidine phosphocarrier protein (HPr), and of membrane-bound sugar specific permeases (enzymes II). Each enzyme II (EII) complex consists of one or two hydrophobic integral membrane domains (domains C and D) and two hydrophilic domains (domains A and B). EII complexes may exist as distinct proteins or as a single multidomain protein. The PTS catalyzes the uptake of carbohydrates and their conversion into their respective phosphoesters during transport. There are four successive phosphoryl transfers in the PTS. Initial autophosphorylation of EI, using PEP as a substrate, is followed by transfer of the phosphoryl group from EI to HPr. EIIA catalyzes the self-phosphoryl transfer from HPr after which the phosphoryl group is transferred to histidine or cysteine residues of EIIB. The sugar is transported through the membrane-bound EIIC and is phosphorylated by the appropriate sugar-specific EIIB.
